Organism: Photorhabdus namnaonensis. Proteins placed by automatic annotation (unreviewed entries).

Sub-pathway: formate from pyruvate
Step 1 of 1: formate C-acetyltransferase (EC 2.3.1.54). Genes: pflB (Phpb_02827, A0A1B8YGV9)
  formate + acetyl-CoA = pyruvate + CoA [RHEA:11844]

Pathway: pyruvate fermentation (fermentation) in Photorhabdus namnaonensis.
